One subsystem of AGORA2 Paeniclostridium sordellii R26833, a genome-scale metabolic model of Paeniclostridium sordellii R26833, version 2.01: 9 reactions and 5 genes.
Reactions are grouped by the subsystem they have in other AGORA2 strains.

1. Methylmalonyl-CoA mutase, EC 5.4.99.2
   Succinyl-CoA <=> (R)-methylmalonyl-CoA(5-)  (cytoplasm)
   Genes: Paeniclostridium_sordellii_R26833__.RAST.CDS.2655
   MetaNetX MNXR3604

2. methylmalonyl-CoA epimerase, EC 5.1.99.1
   (R)-methylmalonyl-CoA(5-) <=> (S)-methylmalonyl-CoA(5-)  (cytoplasm)
   Genes: Paeniclostridium_sordellii_R26833__.RAST.CDS.2658
   MetaNetX MNXR83385

3. 2-Oxobutanoate formate lyase, EC 2.3.1.54
   2-Oxobutanoate + CoA => Formate + Propanoyl-CoA  (cytoplasm)
   Genes: Paeniclostridium_sordellii_R26833__.RAST.CDS.997 or Paeniclostridium_sordellii_R26833__.RAST.CDS.3043
   MetaNetX MNXR3938

4. 2-Methylcitrate Synthase, EC 2.3.3.5
   H2O + Oxaloacetate + Propanoyl-CoA => 2-methylcitrate(3-) + CoA + H+  (cytoplasm)
   Rhea 23783; KEGG R00931; MetaNetX MNXR101417

5. 2-methylcitrate dehydratase, EC 4.2.1.79
   2-methylcitrate(3-) => (Z)-but-2-ene-1,2,3-tricarboxylate + H2O  (cytoplasm)
   MetaNetX MNXR33677

6. 2-Methylisocitrate Dehydratase, EC 4.2.1.99
   (Z)-but-2-ene-1,2,3-tricarboxylate + H2O <=> (2S,3R)-3-hydroxybutane-1,2,3-tricarboxylate  (cytoplasm)
   MetaNetX MNXR3548

7. methylisocitrate lyase, EC 4.1.3.30
   (2S,3R)-3-hydroxybutane-1,2,3-tricarboxylate <=> Pyruvate + Succinate  (cytoplasm)
   MetaNetX MNXR3442

8. Phosphate acetyltransferase, EC 2.3.1.8
   phosphate + Propanoyl-CoA => CoA + Propanoyl phosphate  (cytoplasm)
   MetaNetX MNXR4501

9. Propionate kinase, EC 2.7.2.1
   ADP + Propanoyl phosphate <=> ATP + Propionate  (cytoplasm)
   Genes: Paeniclostridium_sordellii_R26833__.RAST.CDS.2307
   MetaNetX MNXR4375

Subsystem: Propanoate metabolism